A KEGG organism pathway
Organism: Apteryx rowi (Okarito brown kiwi) (Eukaryotes > Animals > Birds > Palaeognathae)
Derived from the reference map by orthology, which does not show that the pathway is active here.

Interactions and regulation (reference wiring, genes placed by orthology)
- TGFB2/TGFB3/112965764 [TGFB1] activates TGFBR1/TGFBR2/112976316 [TGFBR2].
- TGFBR1/TGFBR2/112976316 [TGFBR2] activates SMAD3.
- ADP activates STK11.
- STK11 activates PRKAA1 group (PRKAA1, PRKAA2, PRKAB1, PRKAB2, PRKAG3, PRKAG2, PRKAG1) and FOXO1 group (FOXO1, FOXO3, FOXO4, FOXO6) by phosphorylation.
- PRKAA1 group activates FOXO1 group by phosphorylation.
- AMP activates STK11.
- SMAD4/112973246 [SMAD4] activates SMAD3.
- MAPK8/MAPK9/MAPK10 activates FOXO1 group by phosphorylation.
- STK4 activates FOXO1 group by phosphorylation.
- NLK inhibits FOXO1 group by phosphorylation.
- IGF1 activates IGF1R.
- IGF1R activates IRS1/IRS2/IRS4.
- IRS1/IRS2/IRS4 activates PIK3CA group (PIK3CA, PIK3CD, PIK3CB, PIK3R1, PIK3R2, 112976037 [PIK3R1_2_3]).
- PIK3CA group activates Phosphatidylinositol-3,4,5-trisphosphate.
- Phosphatidylinositol-3,4,5-trisphosphate activates PDPK1.
- PDPK1 activates CHUK/IKBKB/112977217 [IKBKA], AKT1/AKT2/AKT3 and SGK1/SGK2/112971517 [SGK3] by phosphorylation.
- SGK1/SGK2/112971517 [SGK3] inhibits FOXO1 group by phosphorylation.
- AKT1/AKT2/AKT3 activates CHUK/IKBKB/112977217 [IKBKA] by phosphorylation.
- AKT1/AKT2/AKT3 inhibits FOXO1 group by phosphorylation.
- CHUK/IKBKB/112977217 [IKBKA] inhibits FOXO1 group by phosphorylation.
- CHUK/IKBKB/112977217 [IKBKA] inhibits PTEN.
- PTEN inhibits Phosphatidylinositol-3,4,5-trisphosphate by dephosphorylation.
- INS activates INSR.
- INSR activates IRS1/IRS2/IRS4.
- SETD7 inhibits FOXO1 group by methylation.
- L-Glutamate activates GRM1.
- GRM1 binds HOMER1/HOMER3/HOMER2 and AGAP2.
- HOMER1/HOMER3/HOMER2 indirectly activates PIK3CA group.
- AGAP2 indirectly activates PIK3CA group.
- IL6 indirectly activates STAT3.
- STAT3 activates FOXO1 group.
- IL10 indirectly activates STAT3.
- CSNK1E activates FOXO1 group by phosphorylation.
- MAPK13 group (MAPK13, MAPK14, MAPK11, MAPK12) activates FOXO1 group by phosphorylation.
- CDK2 inhibits FOXO1 group by phosphorylation.
- USP7 inhibits FOXO1 group.
- FOXO1 group induces expression of CCNB1/CCNB2/CCNB3, CCND1/CCND2, CCNG2, CDKN1A/112976484 [CDKN1A], CDKN1B, RBL2, PLK1 group (PLK1, PLK2, PLK3, PLK4), GADD45A/GADD45B/GADD45G, FASLG, TNFSF10, BCL6, BNIP3, ATG12, GABARAPL2/112963113 [GABARAP], CAT, SOD2, ATM, PCK1/112962298 [pckA], G6PC3/G6PC1/G6PC2, IL7R, KLF2, S1PR1/S1PR4, RAG1/RAG2 and FBXO32/FBXO25.
- EGF activates EGFR.
- EGFR activates GRB2.
- GRB2 activates SOS2/SOS1.
- SOS2/SOS1 activates HRAS group (HRAS, KRAS, NRAS, 112964650 [KRAS]).
- HRAS group activates BRAF/RAF1.
- BRAF/RAF1 activates MAP2K1/MAP2K2 by phosphorylation.
- MAP2K1/MAP2K2 activates MAPK1 by phosphorylation.
- MAPK1 inhibits FOXO1 group by phosphorylation.

Genes
- 112965764: transforming growth factor beta-1-like [K13375]
- TGFB2 (112977002): transforming growth factor beta-2 [K13376]
- TGFB3 (112961699): transforming growth factor beta-3 [K13377]
- TGFBR1 (112977184): TGF-beta receptor type-1 [K04674; EC 2.7.11.30]
- 112976316: TGF-beta receptor type-2-like [K04388; EC 2.7.11.30]
- TGFBR2 (112965329): TGF-beta receptor type-2 [K04388; EC 2.7.11.30]
- SMAD4 (112978608): mothers against decapentaplegic homolog 4 isoform X1 [K04501]
- 112973246: mothers against decapentaplegic homolog 4-like [K04501]
- SMAD3 (112970414): mothers against decapentaplegic homolog 3 isoform X1 [K23605]
- STK11 (112965617): serine/threonine-protein kinase STK11 isoform X1 [K07298; EC 2.7.11.1]
- PRKAA1 (112962180): 5'-AMP-activated protein kinase catalytic subunit alpha-1 isoform X1 [K07198; EC 2.7.11.31]
- PRKAA2 (112967652): 5'-AMP-activated protein kinase catalytic subunit alpha-2 [K07198; EC 2.7.11.31]
- PRKAB1 (112970620): 5'-AMP-activated protein kinase subunit beta-1 isoform X1 [K07199]
- PRKAB2 (112977168): 5'-AMP-activated protein kinase subunit beta-2 isoform X1 [K07199]
- PRKAG3 (112972014): 5'-AMP-activated protein kinase subunit gamma-3 isoform X1 [K07200]
- PRKAG2 (112978262): 5'-AMP-activated protein kinase subunit gamma-2 isoform X1 [K07200]
- PRKAG1 (112960862): 5'-AMP-activated protein kinase subunit gamma-1 [K07200]
- NLK (112968208): serine/threonine-protein kinase NLK isoform X1 [K04468; EC 2.7.11.24]
- SKP2 (112976200): S-phase kinase-associated protein 2 [K03875]
- MDM2 (112970418): E3 ubiquitin-protein ligase Mdm2 isoform X1 [K06643; EC 2.3.2.27]
- SETD7 (112965423): histone-lysine N-methyltransferase SETD7 [K11431; EC 2.1.1.364]
- EP300 (112965716): histone acetyltransferase p300 isoform X1 [K04498; EC 2.3.1.48]
- CREBBP (112965831): CREB-binding protein [K04498; EC 2.3.1.48]
- SIRT1 (112963158): NAD-dependent protein deacetylase sirtuin-1 [K11411; EC 2.3.1.286]
- USP7 (112967398): ubiquitin carboxyl-terminal hydrolase 7 isoform X1 [K11838; EC 3.4.19.12]
- MAPK8 (112963855): mitogen-activated protein kinase 8 [K04440; EC 2.7.11.24]
- MAPK9 (112964950): mitogen-activated protein kinase 9 isoform X1 [K04440; EC 2.7.11.24]
- MAPK10 (112967355): mitogen-activated protein kinase 10 isoform X1 [K04440; EC 2.7.11.24]
- STK4 (112971396): serine/threonine-protein kinase 4 isoform X1 [K04411]
- IGF1 (112974679): insulin-like growth factor I [K05459]
- IGF1R (112970160): insulin-like growth factor 1 receptor isoform X1 [K05087; EC 2.7.10.1]
- INS (112972450): insulin [K04526]
- INSR (112966718): insulin receptor [K04527; EC 2.7.10.1]
- IRS1 (112976098): insulin receptor substrate 1 [K16172]
- IRS2 (112976657): insulin receptor substrate 2 isoform X1 [K07187]
- IRS4 (112977320): insulin receptor substrate 4 [K07187]
- PIK3CA (112963723): phosphatidylinositol 4,5-bisphosphate 3-kinase catalytic subunit alpha isoform isoform X1 [K00922; EC 2.7.1.153]
- PIK3CD (112970036): phosphatidylinositol 4,5-bisphosphate 3-kinase catalytic subunit delta isoform isoform X1 [K00922; EC 2.7.1.153]
- PIK3CB (112972913): phosphatidylinositol 4,5-bisphosphate 3-kinase catalytic subunit beta isoform [K00922; EC 2.7.1.153]
- PIK3R1 (112969925): phosphatidylinositol 3-kinase regulatory subunit alpha isoform X1 [K02649]
- 112976037: phosphatidylinositol 3-kinase regulatory subunit gamma isoform X1 [K02649]
- PIK3R2 (112966717): phosphatidylinositol 3-kinase regulatory subunit beta [K02649]
- PDPK1 (112975524): 3-phosphoinositide-dependent protein kinase 1 isoform X1 [K06276; EC 2.7.11.1]
- 112977217: inhibitor of nuclear factor kappa-B kinase subunit alpha-like [K04467; EC 2.7.11.10]
- CHUK (112962239): inhibitor of nuclear factor kappa-B kinase subunit alpha isoform X1 [K04467; EC 2.7.11.10]
- IKBKB (112974186): inhibitor of nuclear factor kappa-B kinase subunit beta [K07209; EC 2.7.11.10]
- PTEN (112973293): phosphatidylinositol 3,4,5-trisphosphate 3-phosphatase and dual-specificity protein phosphatase PTEN isoform X1 [K01110; EC 3.1.3.16, 3.1.3.48, 3.1.3.67]
- AKT1 (112970977): RAC-alpha serine/threonine-protein kinase isoform X1 [K04456; EC 2.7.11.1]
- AKT2 (112960994): RAC-beta serine/threonine-protein kinase [K04456; EC 2.7.11.1]
- AKT3 (112973733): RAC-gamma serine/threonine-protein kinase isoform X1 [K04456; EC 2.7.11.1]
- SGK1 (112970150): serine/threonine-protein kinase Sgk1 isoform X1 [K13302; EC 2.7.11.1]
- SGK2 (112971416): serine/threonine-protein kinase Sgk2 [K13303; EC 2.7.11.1]
- 112971517: serine/threonine-protein kinase Sgk3 isoform X1 [K13304; EC 2.7.11.1]
- FOXO1 (112969892): forkhead box protein O1 [K07201]
- FOXO3 (112969094): forkhead box protein O3 isoform X1 [K09408]
- FOXO4 (112966270): forkhead box protein O4 [K12358]
- FOXO6 (112971192): forkhead box protein O6 [K17847]
- GRM1 (112974150): metabotropic glutamate receptor 1 isoform X1 [K04603]
- HOMER1 (112969929): homer protein homolog 1 isoform X1 [K15010]
- HOMER3 (112965652): homer protein homolog 3 isoform X1 [K15010]
- HOMER2 (112963483): homer protein homolog 2 isoform X1 [K15010]
- AGAP2 (112961600): arf-GAP with GTPase, ANK repeat and PH domain-containing protein 2 isoform X1 [K17848]
- CSNK1E (112969359): casein kinase I [K08960; EC 2.7.11.1]
- IL6 (112974163): interleukin-6 [K05405]
- IL10 (112971668): interleukin-10 [K05443]
- STAT3 (112968719): signal transducer and activator of transcription 3 isoform X1 [K04692]
- EGF (112972475): pro-epidermal growth factor [K04357]
- EGFR (112970678): epidermal growth factor receptor [K04361; EC 2.7.10.1]
- GRB2 (112977701): growth factor receptor-bound protein 2 isoform X1 [K04364]
- SOS2 (112961175): son of sevenless homolog 2 [K03099]
- SOS1 (112973187): son of sevenless homolog 1 isoform X1 [K03099]
- HRAS (112962697): GTPase HRas [K02833]
- 112964650: GTPase HRas-like [K07827]
- KRAS (112966580): GTPase KRas isoform X1 [K07827]
- NRAS (112971673): GTPase NRas isoform X1 [K07828]
- BRAF (112974680): serine/threonine-protein kinase B-raf isoform X1 [K04365; EC 2.7.11.1]
- RAF1 (112966394): RAF proto-oncogene serine/threonine-protein kinase isoform X1 [K04366; EC 2.7.11.1]
- MAP2K1 (112970007): dual specificity mitogen-activated protein kinase kinase 1 isoform X1 [K04368; EC 2.7.12.2]
- MAP2K2 (112972305): dual specificity mitogen-activated protein kinase kinase 2 [K04369; EC 2.7.12.2]
- MAPK1 (112978378): mitogen-activated protein kinase 1 isoform X1 [K04371; EC 2.7.11.24]
- MAPK13 (112961437): mitogen-activated protein kinase 13 isoform X1 [K04441; EC 2.7.11.24]
- MAPK14 (112961439): mitogen-activated protein kinase 14 isoform X1 [K04441; EC 2.7.11.24]
- MAPK11 (112973525): mitogen-activated protein kinase 11 isoform X1 [K04441; EC 2.7.11.24]
- MAPK12 (112973531): mitogen-activated protein kinase 12 [K04441; EC 2.7.11.24]
- CDK2 (112961074): cyclin-dependent kinase 2 [K02206; EC 2.7.11.22]
- FOXG1 (112967573): forkhead box protein G1 [K09385]
- CCNB1 (112969927): G2/mitotic-specific cyclin-B1 [K05868]
- CCNB2 (112974731): G2/mitotic-specific cyclin-B2 isoform X1 [K21770]
- CCNB3 (112978194): G2/mitotic-specific cyclin-B3 isoform X1 [K21771]
- CCND1 (112977236): G1/S-specific cyclin-D1 [K04503]
- CCND2 (112971495): G1/S-specific cyclin-D2 isoform X1 [K10151]
- CCNG2 (112977614): cyclin-G2 [K10146]
- CDKN1A (112961449): cyclin-dependent kinase inhibitor 1 [K06625]
- 112976484: cyclin-dependent kinase inhibitor 1-like [K06625]
- CDKN1B (112976482): cyclin-dependent kinase inhibitor 1B [K06624]
- RBL2 (112967529): retinoblastoma-like protein 2 isoform X1 [K16332]
- PLK1 (112975034): serine/threonine-protein kinase PLK1 [K06631; EC 2.7.11.21]
- PLK2 (112971260): serine/threonine-protein kinase PLK2 [K08861; EC 2.7.11.21]
- PLK3 (112976011): serine/threonine-protein kinase PLK3 [K08862; EC 2.7.11.21]
- PLK4 (112969862): serine/threonine-protein kinase PLK4 isoform X1 [K08863; EC 2.7.11.21]
- GADD45A (112970271): growth arrest and DNA damage-inducible protein GADD45 alpha [K04402]
- GADD45B (112965635): growth arrest and DNA damage-inducible protein GADD45 beta [K04402]
- GADD45G (112978212): growth arrest and DNA damage-inducible protein GADD45 gamma [K04402]
- FASLG (112977130): tumor necrosis factor ligand superfamily member 6 [K04389]
- TNFSF10 (112964213): tumor necrosis factor ligand superfamily member 10 [K04721]
- BCL6 (112968514): B-cell lymphoma 6 protein isoform X1 [K15618]
- BNIP3 (112966032): BCL2/adenovirus E1B 19 kDa protein-interacting protein 3 [K15464]
- ATG12 (112967864): ubiquitin-like protein ATG12 [K08336]
- GABARAPL2 (112973331): gamma-aminobutyric acid receptor-associated protein-like 2 [K08341]
- 112963113: gamma-aminobutyric acid receptor-associated protein-like 1 [K08341]
- CAT (112977253): catalase isoform X1 [K03781; EC 1.11.1.6]
- SOD2 (112966403): superoxide dismutase [Mn], mitochondrial isoform X1 [K04564; EC 1.15.1.1]
- ATM (112967802): serine-protein kinase ATM isoform X1 [K04728; EC 2.7.11.1]
- PCK1 (112977932): phosphoenolpyruvate carboxykinase, cytosolic [GTP] [K01596; EC 4.1.1.32]
- 112962298: phosphoenolpyruvate carboxykinase [GTP], mitochondrial-like [K01596; EC 4.1.1.32]
- G6PC3 (112961749): glucose-6-phosphatase 3 [K01084; EC 3.1.3.9]
- G6PC1 (112968766): glucose-6-phosphatase isoform X1 [K01084; EC 3.1.3.9]
- G6PC2 (112974988): glucose-6-phosphatase 2 isoform X1 [K01084; EC 3.1.3.9]
- IL7R (112976238): interleukin-7 receptor subunit alpha [K05072]
- KLF2 (112966758): Krueppel-like factor 2 [K17845]
- S1PR1 (112966833): sphingosine 1-phosphate receptor 1 [K04288]
- S1PR4 (112973887): sphingosine 1-phosphate receptor 4 [K04293]
- RAG1 (112960914): V(D)J recombination-activating protein 1 [K10628; EC 2.3.2.27]
- RAG2 (112960918): V(D)J recombination-activating protein 2 [K10988]
- FBXO32 (112970370): F-box only protein 32 isoform X1 [K10305]
- FBXO25 (112960589): F-box only protein 25 isoform X1 [K10305]

The pathway described above: FoxO signaling pathway - Apteryx rowi (Okarito brown kiwi)
KEGG pathway arow04068
Class: Environmental Information Processing > Signal transduction
